Coenzyme metabolism > molybdenum cofactor biosynthesis > molybdopterin biosynthesis > sulphurylase (CNX5)
Physcomitrium patens, MapMan bin assignment (PLAZA 5.0)

Identifier: 7.1.2.1
Parent bin: Coenzyme metabolism > molybdenum cofactor biosynthesis > molybdopterin biosynthesis

Genes assigned to this bin (1):
- LOC112272869 (adenylyltransferase and sulfurtransferase MOCS3-1)
